# Inositol phosphate metabolism - Jatropha curcas (Barbados nut)
KEGG pathway jcu00562
Organism: Jatropha curcas (Barbados nut) (Eukaryotes > Plants > Eudicots > Spurge family)
Derived from the reference map by orthology, which does not show that the pathway is active here.
Class: Metabolism > Carbohydrate metabolism

[Inositol phosphate metabolism, Ins(1,3,4)P3 => phytate (module M00132, complete in this genome)]
1) 1D-myo-Inositol 1,3,4-trisphosphate => 1D-myo-Inositol 1,3,4,6-tetrakisphosphate. ATP + 1D-myo-Inositol 1,3,4-trisphosphate <=> ADP + 1D-myo-Inositol 1,3,4,6-tetrakisphosphate (R03429, EC 2.7.1.159). Catalysed by inositol-1,3,4-trisphosphate 5/6-kinase / inositol-tetrakisphosphate 1-kinase: 105630780, ITPK1 (105632459); inositol-1,3,4-trisphosphate 5/6-kinase: ITPK4 (105641881).
2) 1D-myo-Inositol 1,3,4,6-tetrakisphosphate => 1D-myo-Inositol 1,3,4,5,6-pentakisphosphate. ATP + 1D-myo-Inositol 1,3,4,6-tetrakisphosphate <=> ADP + 1D-myo-Inositol 1,3,4,5,6-pentakisphosphate (R03478, EC 2.7.1.140). Catalysed by inositol-polyphosphate multikinase: 105648688.
3) 1D-myo-Inositol 1,3,4,5,6-pentakisphosphate => Phytic acid. Phytic acid + ADP <=> 1D-myo-Inositol 1,3,4,5,6-pentakisphosphate + ATP (R05202, EC 2.7.1.158). Catalysed by inositol-pentakisphosphate 2-kinase: 105633830.

[Inositol phosphate metabolism, PI=> PIP2 => Ins(1,4,5)P3 => Ins(1,3,4,5)P4 (module M00130, partly present)]
1) 1-Phosphatidyl-D-myo-inositol => 1-Phosphatidyl-1D-myo-inositol 4-phosphate. ATP + 1-Phosphatidyl-D-myo-inositol <=> ADP + 1-Phosphatidyl-1D-myo-inositol 4-phosphate (R03361, EC 2.7.1.67). Catalysed by phosphatidylinositol 4-kinase A: 105632031; phosphatidylinositol 4-kinase B: 105629582.
2) 1-Phosphatidyl-1D-myo-inositol 4-phosphate => 1-Phosphatidyl-D-myo-inositol 4,5-bisphosphate. ATP + 1-Phosphatidyl-1D-myo-inositol 4-phosphate <=> ADP + 1-Phosphatidyl-D-myo-inositol 4,5-bisphosphate (R03469, EC 2.7.1.68). Catalysed by 1-phosphatidylinositol-4-phosphate 5-kinase: 105633365, PIP5K9 (105642295), 105650265, 105631228, PIP5K2 (105638884).
3) 1-Phosphatidyl-D-myo-inositol 4,5-bisphosphate => D-myo-Inositol 1,4,5-trisphosphate. 1-Phosphatidyl-D-myo-inositol 4,5-bisphosphate + H2O <=> D-myo-Inositol 1,4,5-trisphosphate + 1,2-Diacyl-sn-glycerol (R03435, EC 3.1.4.11). Catalysed by phosphatidylinositol phospholipase C, delta: 105630282, 105630315, 105630322, 105630259, 105630267, 105646265, 105646272.
4) D-myo-Inositol 1,4,5-trisphosphate => 1D-myo-Inositol 1,3,4,5-tetrakisphosphate. Reaction R03433. No gene is listed for this step.

[Further reactions]
1D-myo-Inositol 1,3,4,5-tetrakisphosphate => 1D-myo-Inositol 1,3,4-trisphosphate. 1D-myo-Inositol 1,3,4,5-tetrakisphosphate + H2O <=> 1D-myo-Inositol 1,3,4-trisphosphate + Orthophosphate (R03430, EC 3.1.3.56). Catalysed by type I inositol polyphosphate 5-phosphatase IP5P1/2: IP5PII (105645101).
1D-myo-Inositol 1,3,4-trisphosphate => D-myo-Inositol 3,4-bisphosphate. 1D-myo-Inositol 1,3,4-trisphosphate + H2O <=> D-myo-Inositol 3,4-bisphosphate + Orthophosphate (R03427, EC 3.1.3.57). Catalysed by 3'(2'), 5'-bisphosphate nucleotidase / inositol polyphosphate 1-phosphatase: 105632756.
1D-myo-Inositol 3-phosphate => myo-Inositol. 1D-myo-Inositol 3-phosphate + H2O <=> myo-Inositol + Orthophosphate (R01187, EC 3.1.3.25). Catalysed by myo-inositol-1(or 4)-monophosphatase: IMPL1 (105647921); inositol-phosphate phosphatase / L-galactose 1-phosphate phosphatase / histidinol-phosphatase: IMPL2 (105630124).
1-Phosphatidyl-D-myo-inositol => Inositol 1-phosphate. 1-Phosphatidyl-D-myo-inositol + H2O <=> Inositol 1-phosphate + 1,2-Diacyl-sn-glycerol (R03332, EC 3.1.4.11, 3.1.4.3). Catalysed by phospholipase C: NPC2 (105628991), NPC1 (105630481), NPC6 (105648787), 105632510; phosphatidylinositol phospholipase C, delta: 105630282, 105630315, 105630322, 105630259, 105630267, 105646265, 105646272.
Inositol 1-phosphate => myo-Inositol. Inositol 1-phosphate + H2O <=> myo-Inositol + Orthophosphate (R01185, EC 3.1.3.25). Catalysed by myo-inositol-1(or 4)-monophosphatase: IMPL1; inositol-phosphate phosphatase / L-galactose 1-phosphate phosphatase / histidinol-phosphatase: IMPL2.
3-Oxopropanoate => Acetyl-CoA. 3-Oxopropanoate + CoA + NAD+ <=> Acetyl-CoA + CO2 + NADH + H+ (R00705, EC 1.2.1.18, 1.2.1.27). Catalysed by malonate-semialdehyde dehydrogenase (acetylating) / methylmalonate-semialdehyde dehydrogenase: 105636026, ALDH6B2 (105636028), 105641714.
3-Oxopropanoate => Acetyl-CoA. 3-Oxopropanoate + CoA + NADP+ <=> Acetyl-CoA + CO2 + NADPH + H+ (R00706, EC 1.2.1.18). Catalysed by malonate-semialdehyde dehydrogenase (acetylating) / methylmalonate-semialdehyde dehydrogenase: 105636026, ALDH6B2, 105641714.
Glycerone phosphate => D-Glyceraldehyde 3-phosphate. D-Glyceraldehyde 3-phosphate <=> Glycerone phosphate (R01015, EC 5.3.1.1). Catalysed by triosephosphate isomerase (TIM): 105637153, TPI (105647635), TIM (105643783).
myo-Inositol => D-Glucuronate. myo-Inositol + Oxygen <=> D-Glucuronate + H2O (R01184, EC 1.13.99.1). Catalysed by inositol oxygenase: 105631515, 105637808.
myo-Inositol => 1-Phosphatidyl-D-myo-inositol. CDP-diacylglycerol + myo-Inositol <=> CMP + 1-Phosphatidyl-D-myo-inositol (R01802, EC 2.7.8.11). Catalysed by CDP-diacylglycerol--inositol 3-phosphatidyltransferase: 105641794.
1-Phosphatidyl-D-myo-inositol => 1-Phosphatidyl-1D-myo-inositol 3-phosphate. ATP + 1-Phosphatidyl-D-myo-inositol <=> ADP + 1-Phosphatidyl-1D-myo-inositol 3-phosphate (R03362, EC 2.7.1.137). Catalysed by phosphatidylinositol 3-kinase: VPS34 (105644608).
1-Phosphatidyl-1D-myo-inositol 3-phosphate => 1-Phosphatidyl-D-myo-inositol. 1-Phosphatidyl-1D-myo-inositol 3-phosphate + H2O <=> 1-Phosphatidyl-D-myo-inositol + Orthophosphate (R03363, EC 3.1.3.67). Catalysed by phosphatidylinositol-3,4,5-trisphosphate 3-phosphatase and dual-specificity protein phosphatase PTEN: PEN2 (105628539), 105639764, PTEN1 (105644123).
Phosphatidylinositol-3,4,5-trisphosphate => 1-Phosphatidyl-D-myo-inositol 4,5-bisphosphate. Phosphatidylinositol-3,4,5-trisphosphate + H2O <=> 1-Phosphatidyl-D-myo-inositol 4,5-bisphosphate + Orthophosphate (R04513, EC 3.1.3.67). Catalysed by phosphatidylinositol-3,4,5-trisphosphate 3-phosphatase and dual-specificity protein phosphatase PTEN: PEN2, 105639764, PTEN1.
1-Phosphatidyl-1D-myo-inositol 3-phosphate => 1-Phosphatidyl-1D-myo-inositol 3,5-bisphosphate. ATP + 1-Phosphatidyl-1D-myo-inositol 3-phosphate <=> ADP + 1-Phosphatidyl-1D-myo-inositol 3,5-bisphosphate (R05802, EC 2.7.1.150). Catalysed by 1-phosphatidylinositol-3-phosphate 5-kinase: FAB1D (105637112), FAB1B (105631330), FAB1C (105634048), 105638021.
1-Phosphatidyl-1D-myo-inositol 3,5-bisphosphate => 1-Phosphatidyl-1D-myo-inositol 5-phosphate. 1-Phosphatidyl-1D-myo-inositol 3,5-bisphosphate + H2O <=> 1-Phosphatidyl-1D-myo-inositol 5-phosphate + Orthophosphate (R10928, EC 3.1.3.95). Catalysed by myotubularin-related protein 1/2: MTM2 (105648328).
1-Phosphatidyl-1D-myo-inositol 3,5-bisphosphate => 1-Phosphatidyl-1D-myo-inositol 3-phosphate. 1-Phosphatidyl-1D-myo-inositol 3,5-bisphosphate + H2O <=> 1-Phosphatidyl-1D-myo-inositol 3-phosphate + Orthophosphate (R12124, EC 3.1.3.-). Catalysed by phosphatidylinositol 3,5-bisphosphate 5-phosphatase: 105631345, ATSAC1 (105629772), 105638028.
1-Phosphatidyl-1D-myo-inositol 4-phosphate => 1-Phosphatidyl-D-myo-inositol. 1-Phosphatidyl-1D-myo-inositol 4-phosphate + H2O <=> 1-Phosphatidyl-D-myo-inositol + Orthophosphate (R11680, EC 3.1.3.-). Catalysed by phosphatidylinositol 4-phosphatase: 105628557, SAC8 (105646574).
myo-Inositol => 1D-myo-Inositol 3-phosphate. ATP + myo-Inositol <=> ADP + 1D-myo-Inositol 3-phosphate (R07279, EC 2.7.1.64). Catalysed by 1D-myo-inositol 3-kinase: MIK (105630402).
D-myo-Inositol 1,4,5-trisphosphate => 1D-myo-Inositol 1,4-bisphosphate. D-myo-Inositol 1,4,5-trisphosphate + H2O <=> 1D-myo-Inositol 1,4-bisphosphate + Orthophosphate (R03394, EC 3.1.3.56). Catalysed by type I inositol polyphosphate 5-phosphatase IP5P1/2: IP5PII.
1D-myo-Inositol 1,4-bisphosphate => myo-Inositol 4-phosphate. 1D-myo-Inositol 1,4-bisphosphate + H2O <=> myo-Inositol 4-phosphate + Orthophosphate (R03393, EC 3.1.3.57). Catalysed by 3'(2'), 5'-bisphosphate nucleotidase / inositol polyphosphate 1-phosphatase: 105632756.
myo-Inositol 4-phosphate => myo-Inositol. myo-Inositol 4-phosphate + H2O <=> myo-Inositol + Orthophosphate (R01186, EC 3.1.3.25). Catalysed by myo-inositol-1(or 4)-monophosphatase: IMPL1; inositol-phosphate phosphatase / L-galactose 1-phosphate phosphatase / histidinol-phosphatase: IMPL2.
D-myo-Inositol 1,4,5-trisphosphate => 1D-myo-Inositol 1,4,5,6-tetrakisphosphate. ATP + D-myo-Inositol 1,4,5-trisphosphate <=> ADP + 1D-myo-Inositol 1,4,5,6-tetrakisphosphate (R05800, EC 2.7.1.151). Catalysed by inositol-polyphosphate multikinase: 105648688.
1D-myo-Inositol 1,4,5,6-tetrakisphosphate => 1D-myo-Inositol 1,3,4,5,6-pentakisphosphate. ATP + 1D-myo-Inositol 1,4,5,6-tetrakisphosphate <=> ADP + 1D-myo-Inositol 1,3,4,5,6-pentakisphosphate (R05801, EC 2.7.1.151). Catalysed by inositol-polyphosphate multikinase: 105648688.
1D-myo-Inositol 1,3,4-trisphosphate => 1D-myo-Inositol 1,3,4,5-tetrakisphosphate. ATP + 1D-myo-Inositol 1,3,4-trisphosphate <=> ADP + 1D-myo-Inositol 1,3,4,5-tetrakisphosphate (R03428, EC 2.7.1.159). Catalysed by inositol-1,3,4-trisphosphate 5/6-kinase / inositol-tetrakisphosphate 1-kinase: 105630780, ITPK1; inositol-1,3,4-trisphosphate 5/6-kinase: ITPK4.
1D-myo-Inositol 3,4,5,6-tetrakisphosphate <=> 1D-myo-Inositol 1,3,4,5,6-pentakisphosphate. ATP + 1D-myo-Inositol 3,4,5,6-tetrakisphosphate <=> ADP + 1D-myo-Inositol 1,3,4,5,6-pentakisphosphate (R03479, EC 2.7.1.134). Catalysed by inositol-1,3,4-trisphosphate 5/6-kinase / inositol-tetrakisphosphate 1-kinase: 105630780, ITPK1.
D-Glucose 6-phosphate <=> 1D-myo-Inositol 3-phosphate (R07324, EC 5.5.1.4). Catalysed by myo-inositol-1-phosphate synthase: MIPS (105650834).

[Modules complete in this genome]
Inositol phosphate metabolism, Ins(1,3,4)P3 => phytate (M00132)
UDP-GlcA biosynthesis, myo-inositol => GlcA => UDP-GlcA (M00994)
